Methylglyoxal degradation in Rhizorhabdus dicambivorans

Class: Secondary metabolite metabolism. Proteins placed by automatic annotation (unreviewed entries).

Sub-pathway: (R)-lactate from methylglyoxal
Step 2 of 2: hydroxyacylglutathione hydrolase (EC 3.1.2.6). Genes: gloB (COO09_04500, A0A2A4G1A6)
  an S-(2-hydroxyacyl)glutathione + H2O = a 2-hydroxy carboxylate + glutathione + H(+) [RHEA:21864]
